Protein homeostasis > ubiquitin-proteasome system > ubiquitin-fold protein conjugation > UFM conjugation > UFM-activating E1 protein
Zostera marina, MapMan bin assignment (PLAZA 5.0)

Identifier: 19.2.2.6.2
Parent bin: Protein homeostasis > ubiquitin-proteasome system > ubiquitin-fold protein conjugation > UFM conjugation

Genes assigned to this bin (1):
- Zosma05g10020
